Multi-process regulation > Programmed Cell Death (PCD) system > PCD regulatory protein (NSL1)
Oryza brachyantha, MapMan bin assignment (PLAZA 5.0)

Identifier: 27.2.12
Parent bin: Multi-process regulation > Programmed Cell Death (PCD) system

Genes assigned to this bin (1):
- OB05G32930
